A KEGG organism pathway
Organism: Amycolatopsis mediterranei S699 (Prokaryotes > Bacteria > Actinomycetota > Amycolatopsis)
Derived from the reference map by orthology, which does not show that the pathway is active here.

[Reaction sequence 1]
(1) Propanoyl-CoA => (S)-Methylmalonyl-CoA. ATP + Propanoyl-CoA + HCO3- <=> ADP + Orthophosphate + (S)-Methylmalonyl-CoA (R01859, EC 6.4.1.3). Catalysed by propionyl-CoA carboxylase beta subunit: RAM_17130; acetyl-CoA/propionyl-CoA/long-chain acyl-CoA carboxylase, biotin carboxylase, biotin carboxyl carrier protein: RAM_04760; propionyl-CoA/long-chain acyl-CoA carboxylase carboxyl transferase subunit: RAM_04820; acyl-CoA carboxylase epsilon subunit: RAM_04815.
(2) (S)-Methylmalonyl-CoA <=> (R)-Methylmalonyl-CoA. (R)-Methylmalonyl-CoA <=> (S)-Methylmalonyl-CoA (R02765, EC 5.1.99.1). Catalysed by methylmalonyl-CoA/ethylmalonyl-CoA epimerase: RAM_08010.
(3) (R)-Methylmalonyl-CoA <=> Succinyl-CoA (R00833, EC 5.4.99.2). Catalysed by methylmalonyl-CoA mutase: RAM_04655, RAM_04660.

[Further reactions]
- Propanoyl-CoA <=> Propenoyl-CoA. Propanoyl-CoA + Oxygen <=> Propenoyl-CoA + Hydrogen peroxide (R12356, EC 1.3.3.6). Catalysed by acyl-CoA oxidase: RAM_41510.
- Propenoyl-CoA <=> 3-Hydroxypropionyl-CoA. 3-Hydroxypropionyl-CoA <=> Propenoyl-CoA + H2O (R03045, EC 4.2.1.17). Catalysed by enoyl-CoA hydratase: RAM_02780, RAM_08195; 3-hydroxyacyl-CoA dehydrogenase / enoyl-CoA hydratase / 3-hydroxybutyryl-CoA epimerase: RAM_40560.
- 3-Oxopropanoate => Acetyl-CoA. 3-Oxopropanoate + CoA + NAD+ <=> Acetyl-CoA + CO2 + NADH + H+ (R00705, EC 1.2.1.18, 1.2.1.27). Catalysed by malonate-semialdehyde dehydrogenase (acetylating) / methylmalonate-semialdehyde dehydrogenase: RAM_15490, RAM_34045.
- 3-Oxopropanoate => Acetyl-CoA. 3-Oxopropanoate + CoA + NADP+ <=> Acetyl-CoA + CO2 + NADPH + H+ (R00706, EC 1.2.1.18). Catalysed by malonate-semialdehyde dehydrogenase (acetylating) / methylmalonate-semialdehyde dehydrogenase: RAM_15490, RAM_34045.
- (Z)-But-2-ene-1,2,3-tricarboxylate <=> (2S,3R)-3-Hydroxybutane-1,2,3-tricarboxylate. (2S,3R)-3-Hydroxybutane-1,2,3-tricarboxylate <=> (Z)-But-2-ene-1,2,3-tricarboxylate + H2O (R04425, EC 4.2.1.99). Catalysed by aconitate hydratase A / 2-methylisocitrate dehydratase: RAM_25225.
- (2S,3R)-3-Hydroxybutane-1,2,3-tricarboxylate <=> Succinate. (2S,3R)-3-Hydroxybutane-1,2,3-tricarboxylate <=> Pyruvate + Succinate (R00409, EC 4.1.3.30). Catalysed by isocitrate/methylisocitrate lyase: RAM_08320.
- Propanoyl-CoA <=> Propionyladenylate. Propionyladenylate + CoA <=> AMP + Propanoyl-CoA (R00926, EC 6.2.1.1, 6.2.1.17). Catalysed by acetyl-CoA synthetase: RAM_25435, RAM_27210, RAM_45240; propionyl-CoA synthetase: RAM_42440.
- Propionyladenylate <=> Propanoate. ATP + Propanoate <=> Diphosphate + Propionyladenylate (R01354, EC 6.2.1.1, 6.2.1.17). Catalysed by acetyl-CoA synthetase: RAM_25435, RAM_27210, RAM_45240; propionyl-CoA synthetase: RAM_42440.
- Thiamin diphosphate + 2-Oxobutanoate => 2-(alpha-Hydroxypropyl)thiamine diphosphate. 2-Oxobutanoate + Thiamin diphosphate <=> 2-(alpha-Hydroxypropyl)thiamine diphosphate + CO2 (R10996, EC 1.2.4.4). Catalysed by 2-oxoisovalerate dehydrogenase E1 component subunit alpha: RAM_38900, RAM_47265; 2-oxoisovalerate dehydrogenase E1 component subunit beta: RAM_38895, RAM_47270; 2-oxoisovalerate dehydrogenase E1 component: RAM_36570.
- 2-(alpha-Hydroxypropyl)thiamine diphosphate + Enzyme N6-(lipoyl)lysine <=> Enzyme N6-(S-propyldihydrolipoyl)lysine + Thiamin diphosphate (R10997, EC 1.2.4.4). Catalysed by 2-oxoisovalerate dehydrogenase E1 component subunit alpha: RAM_38900, RAM_47265; 2-oxoisovalerate dehydrogenase E1 component subunit beta: RAM_38895, RAM_47270; 2-oxoisovalerate dehydrogenase E1 component: RAM_36570.
- Enzyme N6-(S-propyldihydrolipoyl)lysine => Enzyme N6-(dihydrolipoyl)lysine + Propanoyl-CoA. Propanoyl-CoA + Enzyme N6-(dihydrolipoyl)lysine <=> CoA + Enzyme N6-(S-propyldihydrolipoyl)lysine (R10998, EC 2.3.1.168). Catalysed by 2-oxoisovalerate dehydrogenase E2 component (dihydrolipoyl transacylase): RAM_38890, RAM_47275.
- Enzyme N6-(dihydrolipoyl)lysine => Enzyme N6-(lipoyl)lysine. Enzyme N6-(dihydrolipoyl)lysine + NAD+ <=> Enzyme N6-(lipoyl)lysine + NADH + H+ (R07618, EC 1.8.1.4). Catalysed by dihydrolipoyl dehydrogenase: RAM_11050, RAM_35575.
- Propanoate <=> Propanoyl phosphate. ATP + Propanoate <=> ADP + Propanoyl phosphate (R01353, EC 2.7.2.1). Catalysed by acetate kinase: RAM_27880, RAM_33725.
- beta-Alanine <=> 3-Oxopropanoate. beta-Alanine + 2-Oxoglutarate <=> 3-Oxopropanoate + L-Glutamate (R00908, EC 2.6.1.19). Catalysed by 4-aminobutyrate aminotransferase: RAM_00975, RAM_40485; 4-aminobutyrate aminotransferase / (S)-3-amino-2-methylpropionate transaminase / 5-aminovalerate transaminase: RAM_06070.
- Acetyl-CoA => Malonyl-CoA. ATP + Acetyl-CoA + HCO3- <=> ADP + Orthophosphate + Malonyl-CoA (R00742, EC 6.4.1.2). Catalysed by acetyl-CoA/propionyl-CoA/long-chain acyl-CoA carboxylase, biotin carboxylase, biotin carboxyl carrier protein: RAM_04760.
- (S)-Methylmalonate semialdehyde => Propanoyl-CoA. (S)-Methylmalonate semialdehyde + CoA + NAD+ <=> Propanoyl-CoA + CO2 + NADH + H+ (R00935, EC 1.2.1.27). Catalysed by malonate-semialdehyde dehydrogenase (acetylating) / methylmalonate-semialdehyde dehydrogenase: RAM_15490, RAM_34045.
- Succinate <=> Succinyl-CoA. ATP + Succinate + CoA <=> ADP + Orthophosphate + Succinyl-CoA (R00405, EC 6.2.1.5). Catalysed by succinyl-CoA synthetase alpha subunit: RAM_04105, RAM_23265; succinyl-CoA synthetase beta subunit: sucC (RAM_04100), sucC (RAM_23270).

Name of this pathway: Propanoate metabolism - Amycolatopsis mediterranei S699
KEGG pathway amn00640
Class: Metabolism > Carbohydrate metabolism

[Modules complete in this genome]
- Propanoyl-CoA metabolism, propanoyl-CoA => succinyl-CoA (M00741)
